One subsystem of EMBL GEMs Clostridium populeti 743A, a genome-scale metabolic model of Clostridium populeti 743A: 87 reactions and 77 genes.
The model file names no subsystems; reactions are grouped by the subsystem or pathway that their identifiers have in BiGG, VMH, KEGG or MetaCyc, so a group may be only a fragment of its pathway.

1. 5-dehydro-D-gluconate reductase, EC 1.1.1.69
   5-Dehydro-D-gluconate + H+ + NADPH <=> D-Gluconate + NADP+  (cytosol)
   Genes: WP_092559185.1

2. Arbutin 6-phosphate glucohydrolase, EC 3.2.1.86
   Arbutin 6-phosphate + H2O => D-Glucose 6-phosphate + Hydroquinone  (cytosol)
   Genes: WP_092560093.1

3. Phosphoglucomutase, EC 5.4.2.5
   D-Glucose 1-phosphate <=> D-Glucose 6-phosphate  (cytosol)
   Genes: WP_092559459.1 or WP_092560325.1 or WP_092560685.1

4. Adenosine hydrolase, EC 3.2.2.8
   Adenosine + H2O => Adenine + D-Ribose  (cytosol)
   Genes: WP_092560944.1

5. Ribokinase, EC 2.7.1.15
   ATP + D-Ribose => ADP + H+ + Alpha-D-Ribose 5-phosphate  (cytosol)
   Genes: WP_092562250.1

6. Phosphopentomutase, EC 5.4.2, 5.4.2.2, 5.4.2.7
   Alpha-D-Ribose 1-phosphate <=> Alpha-D-Ribose 5-phosphate  (cytosol)
   Genes: WP_092559161.1

7. Ribose 5-phosphate phosphatase
   H2O + Alpha-D-Ribose 5-phosphate => Phosphate + D-Ribose  (cytosol)
   Genes: WP_092560094.1

8. Alcohol dehydrogenase (methanol), EC 1.1.1.244
   Methanol + NAD+ <=> Formaldehyde + H+ + NADH  (cytosol)
   Genes: WP_092561113.1

9. Alcohol dehydrogenase (glycerol), EC 1.1.1.72
   D-Glyceraldehyde + H+ + NADH <=> Glycerol + NAD+  (cytosol)
   Genes: WP_092560828.1

10. Glycerol kinase, EC 2.7.1.30
   ATP + Glycerol => ADP + Glycerol 3-phosphate + H+  (cytosol)
   Genes: WP_092559101.1

11. Glycerol-3-phosphate dehydrogenase (NADP), EC 1.1.1.94
   Glycerol 3-phosphate + NADP+ <=> Dihydroxyacetone phosphate + H+ + NADPH  (cytosol)
   Genes: WP_092562766.1

12. Alkaline phosphatase, EC 3.1.3.2
   Dihydroxyacetone phosphate + H2O => Dihydroxyacetone + Phosphate  (cytosol)
   Genes: WP_092560015.1

13. L-fuculose 1-phosphate aldolase, EC 4.1.2.17
   L-Fuculose 1-phosphate <=> Dihydroxyacetone phosphate + L-Lactaldehyde  (cytosol)
   Genes: WP_092560672.1

14. Tagatose-bisphosphate aldolase, EC 4.1.2.40
   D-Tagatose 1,6-biphosphate <=> Dihydroxyacetone phosphate + Glyceraldehyde 3-phosphate  (cytosol)

15. Lactaldehyde dehydrogenase, EC 1.2.1.22
   H2O + L-Lactaldehyde + NAD+ => 2 H+ + L-Lactate + NADH  (cytosol)

16. Lacaldehyde reductase (S-propane-1,2-diol forming), EC 1.1.1.77
   H+ + L-Lactaldehyde + NADH <=> (S)-Propane-1,2-diol + NAD+  (cytosol)
   Genes: WP_092558734.1 or WP_092559397.1 or WP_092563716.1

17. Glycerol-3-phosphatase, EC 3.1.3.21
   Glycerol 3-phosphate + H2O => Glycerol + Phosphate  (cytosol)
   Genes: WP_092560094.1

18. Alcohol dehydrogenase (butanol), EC 1.1.1, 1.1.1.-
   NAD+ + Butanol <=> Butanal + H+ + NADH  (cytosol)
   Genes: WP_092560828.1 or WP_092561113.1

19. Altronate hydrolase, EC 4.2.1.7
   D-Altronate => 2-Dehydro-3-deoxy-D-gluconate + H2O  (cytosol)
   Genes: WP_092559181.1

20. 2-dehydro-3-deoxygluconokinase, EC 2.7.1.45
   2-Dehydro-3-deoxy-D-gluconate + ATP => 2-Dehydro-3-deoxy-D-gluconate 6-phosphate + ADP + H+  (cytosol)
   Genes: WP_092559183.1

21. N-acetyl-D-mannosamine kinase, EC 2.7.1.60
   N-Acetyl-D-mannosamine + ATP => N-Acetyl-D-mannosamine 6-phosphate + ADP + H+  (cytosol)
   Genes: WP_092560625.1

22. N-acetylmannosamine 6-phosphate epimerase, EC 5.1.3.9
   N-Acetyl-D-mannosamine 6-phosphate <=> N-Acetyl-D-glucosamine 6-phosphate  (cytosol)

23. N-acetylglucosamine-6-phosphate deacetylase, EC 3.5.1.25
   N-Acetyl-D-glucosamine 6-phosphate + H2O => Acetate + D-Glucosamine 6-phosphate  (cytosol)
   Genes: WP_092559418.1

24. Glucosamine-6-phosphate deaminase, EC 3.5.99.6
   D-Glucosamine 6-phosphate + H2O => D-Fructose 6-phosphate + Ammonium  (cytosol)
   Genes: WP_092559417.1

25. D-fructose 6-phosphate phosphatase
   D-Fructose 6-phosphate + H2O => D-Fructose + Phosphate  (cytosol)
   Genes: WP_092560094.1

26. Hexokinase (D-fructose:ATP), EC 2.7.1.4
   ATP + D-Fructose => ADP + D-Fructose 6-phosphate + H+  (cytosol)
   Genes: WP_092559419.1

27. Mannose-6-phosphate isomerase, EC 5.3.1.8
   D-Mannose 6-phosphate <=> D-Fructose 6-phosphate  (cytosol)
   Genes: WP_092559643.1 or WP_092562690.1

28. L-fucose isomerase, EC 5.3.1.3
   D Arabinose <=> D-Ribulose  (cytosol)
   Genes: WP_092560674.1 or WP_092562871.1

29. L-arabinose isomerase, EC 5.3.1.4
   L-Arabinose <=> L-Ribulose  (cytosol)
   Genes: WP_092562655.1

30. L-ribulokinase (L-ribulose), EC 2.7.1.16
   ATP + L-Ribulose => ADP + H+ + L-Ribulose 5-phosphate  (cytosol)
   Genes: WP_092562658.1

31. L-ribulose-phosphate 4-epimerase, EC 5.1.3.4
   L-Ribulose 5-phosphate <=> D-Xylulose 5-phosphate  (cytosol)
   Genes: WP_092562661.1

32. 6-phospho-beta-glucosidase
   H2O + 6pgg c => D-Glucose 6-phosphate + D-Glucose  (cytosol)
   Genes: WP_092560093.1

33. 3,5-cyclic-nucleotide phosphodiesterase
   H2O + Cyclic diguanosine monophosphate => H+ + 5-Phosphoguanylyl(3->5)guanosine  (cytosol)
   Genes: WP_092559066.1 or WP_092559218.1 or WP_092559562.1 or WP_092559919.1 or WP_092559928.1 or WP_092561292.1

34. Cytidine hydrolase, EC 3.2.2.8
   Cytidine + H2O => Cytosine + D-Ribose  (cytosol)
   Genes: WP_092560944.1

35. L-fucose isomerase, EC 5.3.1.3
   L-Fucose <=> L-fuculose  (cytosol)
   Genes: WP_092560674.1

36. L-fuculokinase, EC 2.7.1.51
   ATP + L-fuculose => ADP + L-Fuculose 1-phosphate + H+  (cytosol)

37. Beta-fructofuranosidase, EC 3.2.1.26
   H2O + Sucrose 6-phosphate => D-Fructose + D-Glucose 6-phosphate  (cytosol)

38. Fructose-1-phosphate kinase, EC 2.7.1.56
   ATP + D-Fructose 1-phosphate => ADP + D-Fructose 1,6-bisphosphate + H+  (cytosol)
   Genes: WP_092559701.1

39. A-galactosidase (melibiose), EC 3.2.1.22
   H2O + Melibiose => D-Galactose + D-Glucose  (cytosol)
   Genes: WP_092559609.1 or WP_092559998.1 or WP_092560053.1

40. Galactokinase, EC 2.7.1.6
   ATP + D-Galactose <=> ADP + Alpha-D-Galactose 1-phosphate + H+  (cytosol)
   Genes: WP_092561228.1

41. UDPglucose--hexose-1-phosphate uridylyltransferase, EC 2.7.7.12
   Alpha-D-Galactose 1-phosphate + UDPglucose <=> D-Glucose 1-phosphate + UDPgalactose  (cytosol)

42. UDPglucose 4-epimerase, EC 5.1.3.2
   UDPglucose <=> UDPgalactose  (cytosol)
   Genes: WP_092558956.1 or WP_092561226.1 or WP_092562701.1

43. Glucuronate isomerase (D-glucuronate), EC 5.3.1.12
   D-Glucuronate <=> D-Fructuronate  (cytosol)
   Genes: WP_092559178.1

44. Mannonate oxidoreductase, EC 1.1.1.57
   D-Mannonate + NAD+ <=> D-Fructuronate + H+ + NADH  (cytosol)
   Genes: WP_092560242.1

45. Glucuronate isomerase (D-galacturonate), EC 5.3.1.12
   D-Galacturonate <=> D-Tagaturonate  (cytosol)
   Genes: WP_092559178.1

46. Tagaturonate reductase, EC 1.1.1.58
   D-Altronate + NAD+ <=> H+ + NADH + D-Tagaturonate  (cytosol)
   Genes: WP_092559180.1

47. Hydroxypyruvate reductase (NADH), EC 1.1.1.81
   H+ + Hydroxypyruvate + NADH => (R)-Glycerate + NAD+  (cytosol)
   Genes: WP_092558732.1 or WP_092559231.1 or WP_092559559.1

48. L-idonate 5-dehydrogenase, EC 1.1.1.366
   5-Dehydro-D-gluconate + H+ + NADH <=> L-Idonate + NAD+  (cytosol)
   Genes: WP_092558971.1

49. L-indonate 5-dehydrogenase (NADP), EC 1.1.1.264
   5-Dehydro-D-gluconate + H+ + NADPH => L-Idonate + NADP+  (cytosol)
   Genes: WP_092558971.1

50. B-galactosidase, EC 3.2.1.23
   H2O + Lactose => D-Galactose + D-Glucose  (cytosol)
   Genes: WP_092559758.1 or WP_092560049.1 or WP_092560243.1 or WP_092560447.1

51. B-galactosidase, EC 3.2.1.23
   H2O + Lactose => D-Galactose + D-Glucose  (periplasm)
   Genes: WP_092560243.1

52. Methylisocitrate lyase, EC 4.1.3.30
   Methylisocitrate <=> Pyruvate + Succinate  (cytosol)

53. 3-oxoacid CoA-transferase (Succinyl-CoA: 3-methylbutanoate)
   Succinyl-CoA + 3-Methylbutanoic acid <=> Succinate + Isovaleryl-CoA  (cytosol)
   Genes: WP_092559895.1 or WP_092560096.1

54. 4-methyl-2-oxopentaoate dehydrogenase (ferredoxin)
   4-Methyl-2-oxopentanoate + CoA + Ferredoxin (oxidized form 4:2) <=> CO2 + H+ + Isovaleryl-CoA + Ferredoxin (reduced form 4:2)  (cytosol)

55. 3-methyl-2-oxopentanoate dehydrogenase (ferredoxin)
   (S)-3-Methyl-2-oxopentanoate + CoA + Ferredoxin (oxidized form 4:2) <=> CO2 + H+ + 2-Methylbutanoyl-CoA + Ferredoxin (reduced form 4:2)  (cytosol)

56. Propanoyl-CoA: succinate CoA-transferase, EC 2.8.3.1
   Propanoyl-CoA + Succinate => Propionate (n-C3:0) + Succinyl-CoA  (cytosol)
   Genes: WP_092560096.1

57. Acetate-CoA ligase (ADP-forming), EC 6.2.1.13
   ATP + CoA + Propionate (n-C3:0) => ADP + Phosphate + Propanoyl-CoA  (cytosol)

58. 2-methylcitrate synthase, EC 2.3.3.5
   H2O + Oxaloacetate + Propanoyl-CoA => 2-Methylcitrate + CoA + H+  (cytosol)
   Genes: WP_092560645.1

59. Phosphate acetyltransferase, EC 2.3.1.8
   Phosphate + Propanoyl-CoA => CoA + Propanoyl phosphate  (cytosol)
   Genes: WP_092561151.1

60. Propionate kinase, EC 2.7.2.15
   ADP + Propanoyl phosphate <=> ATP + Propionate (n-C3:0)  (cytosol)
   Genes: WP_092561149.1

61. D-mannonate hydrolyase, EC 4.2.1.8
   D-Mannonate => 2-Dehydro-3-deoxy-D-gluconate + H2O  (cytosol)
   Genes: WP_092560282.1

62. Maltose trehalose isomerase, EC 5.4.99.16
   Trehalose <=> Maltose  (cytosol)
   Genes: WP_092559790.1

63. Amylomaltase (maltotriose), EC 2.4.1.25
   Maltose + Maltotriose => D-Glucose + Maltotetraose  (cytosol)
   Genes: WP_092563046.1

64. Amylomaltase (maltotetraose), EC 2.4.1.25
   Maltose + Maltotetraose => D-Glucose + Maltopentaose  (cytosol)
   Genes: WP_092563046.1

65. Amylomaltase (maltopentaose), EC 2.4.1.25
   Maltose + Maltopentaose => D-Glucose + Maltohexaose  (cytosol)
   Genes: WP_092563046.1

66. Amylomaltase (maltohexaose), EC 2.4.1.25
   Maltose + Maltohexaose => D-Glucose + Maltoheptaose  (cytosol)
   Genes: WP_092563046.1

67. Maltodextrin glucosidase (maltoheptaose), EC 3.2.1.20
   H2O + Maltoheptaose => D-Glucose + Maltohexaose  (cytosol)
   Genes: WP_092559790.1 or WP_092559998.1 or WP_092560053.1

68. Maltodextrin glucosidase (maltohexaose), EC 3.2.1.20
   H2O + Maltohexaose => D-Glucose + Maltopentaose  (cytosol)
   Genes: WP_092559790.1 or WP_092559998.1 or WP_092560053.1

69. Maltodextrin glucosidase (maltopentaose), EC 3.2.1.74
   H2O + Maltopentaose => D-Glucose + Maltotetraose  (cytosol)
   Genes: WP_092559790.1 or WP_092559998.1 or WP_092560053.1

70. Maltodextrin glucosidase (maltotetraose)
   H2O + Maltotetraose => D-Glucose + Maltotriose  (cytosol)
   Genes: WP_092559790.1 or WP_092559998.1 or WP_092560053.1

71. Maltodextrin glucosidase (maltotriose), EC 3.2.1.20
   H2O + Maltotriose => D-Glucose + Maltose  (cytosol)
   Genes: WP_092559790.1 or WP_092559998.1 or WP_092560053.1

72. 2-Oxobutanoate formate lyase, EC 2.3.1.54
   2-Oxobutanoate + CoA => Formate + Propanoyl-CoA  (cytosol)
   Genes: (WP_092558737.1 and WP_092558738.1) or (WP_092561101.1 and WP_092561103.1)

73. Phenylacetate-CoA ligase, EC 6.2.1.30
   ATP + CoA + Phenylacetic acid => AMP + Phenylacetyl-CoA + Diphosphate  (cytosol)
   Genes: WP_092563148.1 or WP_092563160.1

74. Phosphofructokinase, EC 2.7.1.56
   ATP + D-Tagatose 6-phosphate => ADP + H+ + D-Tagatose 1,6-biphosphate  (cytosol)
   Genes: WP_092560616.1 or WP_092563956.1

75. Phosphoglycolate phosphatase, EC 3.1.3.18
   2-Phosphoglycolate + H2O => Glycolate + Phosphate  (cytosol)
   Genes: WP_092558707.1 or WP_092560742.1

76. Phosphomannomutase, EC 5.4.2.8
   D-Mannose 1-phosphate <=> D-Mannose 6-phosphate  (cytosol)
   Genes: WP_092562690.1 or WP_092563559.1

77. Mannose 6-phosphate phosphatase
   H2O + D-Mannose 6-phosphate => D-Mannose + Phosphate  (cytosol)
   Genes: WP_092560094.1

78. Hexokinase (D-mannose:ATP), EC 2.7.1.7
   ATP + D-Mannose => ADP + H+ + D-Mannose 6-phosphate  (cytosol)

79. Phosphopentomutase 2 (deoxyribose), EC 5.4.2.7
   2-Deoxy-D-ribose 1-phosphate <=> 2-Deoxy-D-ribose 5-phosphate  (cytosol)
   Genes: WP_092559161.1

80. Deoxyribose-phosphate aldolase, EC 4.1.2.4
   2-Deoxy-D-ribose 5-phosphate => Acetaldehyde + Glyceraldehyde 3-phosphate  (cytosol)
   Genes: WP_092559167.1

81. Aldehyde dehydrogenase (acetaldehyde, NAD), EC 1.2.1.5
   Acetaldehyde + H2O + NAD+ => Acetate + 2 H+ + NADH  (cytosol)
   Genes: WP_092559397.1

82. Sucrose hydrolyzing enzyme, EC 3.2.1.48
   H2O + Sucrose => D-Fructose + D-Glucose  (cytosol)
   Genes: WP_092559790.1

83. Uridine hydrolase, EC 3.2.2.3
   H2O + Uridine => D-Ribose + Uracil  (cytosol)
   Genes: WP_092560944.1

84. Xylose isomerase, EC 5.3.1.5
   D-Xylose <=> D-Xylulose  (cytosol)

85. Xylulokinase, EC 2.7.1.17
   ATP + D-Xylulose => ADP + H+ + D-Xylulose 5-phosphate  (cytosol)
   Genes: WP_092564055.1

86. L-xylulokinase, EC 2.7.1.53
   ATP + L-Xylulose => ADP + H+ + L-Xylulose 5-phosphate  (cytosol)

87. L-xylulose 5-phosphate 3-epimerase, EC 5.1.3.22
   L-Xylulose 5-phosphate => L-Ribulose 5-phosphate  (cytosol)
   Genes: WP_092562661.1

Subsystem: Alternate Carbon Metabolism